AMP biosynthesis via de novo pathway in Microbacterium paludicola

Class: Purine metabolism. Proteins placed by automatic annotation (unreviewed entries).

Sub-pathway: AMP from IMP
Step 1 of 2: adenylosuccinate synthase (EC 6.3.4.4). Genes: purA (E4U02_08995, A0A4Y9FW18)
  IMP + L-aspartate + GTP = N(6)-(1,2-dicarboxyethyl)-AMP + GDP + phosphate + 2 H(+) [RHEA:15753]
